One subsystem of 767916.3 (emmamglass/ProbioticsAndWomensHealth), a genome-scale metabolic model of Mycobacterium paraense: 8 reactions and 39 genes.
The model file names no subsystems; reactions are grouped by the subsystem or pathway that their identifiers have in BiGG, VMH, KEGG or MetaCyc, so a group may be only a fragment of its pathway.
Identifiers like mft:XA26_24790 are KEGG genes, often of other species, which seem to stand in for this genome's matching genes.

- Cyclohexanone + NADPH + O2 + H+ => 2-Oxepanone + H2O + NADP in the cytosol. Cyclohexanone,Nadph:Oxygen Oxidoreductase (6-Hydroxylating 1,2-Lactonizing) (EC 1.14.13.22), encoded by mft:XA26_24790 or pla:Plav_1165 or rha:RHA1_ro09035 or mbb:BCG_1454c or mchi:AN480_25660 or mfj:MFLOJ_28280 or msa:Mycsm_05379 or scl:sce4944 or mjd:JDM601_0116 or aci:ACIAD2339.
- H2O + 2-Oxepanone => 6-Hydroxyhexanoate + H+ in the cytosol. epsilon-Caprolactone lactonohydrolase (EC 3.1.1.-, 3.1.1.17), encoded by age:AA314_00828 or lmoi:VV02_16325 or pmob:HG718_02890 or brc:BCCGELA001_11680 or pla:Plav_1347 or mul:MUL_2832 or rrz:CS378_23610 or dsu:Dsui_1821 or lmoi:VV02_08280 or mkn:MKAN_17670 or brc:BCCGELA001_30945 or kphy:AOZ06_24390 or sgs:AVL59_21665 or pmob:HG718_09215 or nad:NCTC11293_06010 or gba:J421_5396 or slx:SLAV_32710.
- NADP + 6-Hydroxyhexanoate <=> 6-Oxohexanoate + NADPH + H+ in the cytosol. 6-Hydroxyhexanoate:NADP+ oxidoreductase (EC 1.1.1.2), encoded by pmeg:FNZ07_20325.
- 2-Hydroxycyclohexan-1-one + NADPH + O2 + H+ => 1-Oxa-2-oxo-3-hydroxycycloheptane + H2O + NADP in the cytosol. rxn04472 (EC 1.14.13.22), encoded by mft:XA26_24790 or pla:Plav_1165 or rha:RHA1_ro09035 or mbb:BCG_1454c or mchi:AN480_25660 or mfj:MFLOJ_28280 or msa:Mycsm_05379 or scl:sce4944 or mjd:JDM601_0116 or aci:ACIAD2339.
- Cyclohexane + NADH + O2 + H+ => Hexalin + H2O + NAD in the cytosol. rxn04754 (EC 1.14.15.-), encoded by mva:Mvan_3100 or amd:AMED_6400 or mav:MAV_4215.
- Cyclohexanone + NADH + H+ <=> Hexalin + NAD in the cytosol. cyclohexanol:NAD+ oxidoreductase (EC 1.1.1.245, 1.1.1.90), encoded by paby:Ga0080574_TMP217.
- N-Cyclohexylformamide + H+ <=> Cyclohexyl isocyanide + H2O in the cytosol. N-cyclohexylformamide hydro-lyase (EC 4.2.1.103), encoded by maq:Maqu_2928 or src:M271_04400 or tgr:Tgr7_1680 or nbe:Back2_10090 or sqz:FQU76_29230 or miz:BAB75_05070.
- FADH2 + 5-Carboxy-2-pentenoyl-CoA => Adipyl-CoA + FAD in the cytosol. dicarboxylate acyl-coa dehydrogenase (c6:0) (EC 1.3.99.-), encoded by mav:MAV_1571.

Subsystem: Caprolactam degradation